Organism: Azonexus fungiphilus. Proteins placed by automatic annotation (unreviewed entries).

Sub-pathway: L-valine from pyruvate
Step 1 of 4: acetolactate synthase (EC 2.2.1.6). Genes: DFR40_1240 (A0A495WCI5), DFR40_1239 (A0A495WF11), DFR40_0852 (A0A495WGQ3), DFR40_0853 (A0A495WHK0)
  2 pyruvate + H(+) = (2S)-2-acetolactate + CO2 [RHEA:25249]
Step 2 of 4: ketol-acid reductoisomerase (NADP(+)) (EC 1.1.1.86); ketol-acid reductoisomerase [NAD(P)(+)] (EC 1.1.1.383). Genes: ilvC (DFR40_1238, A0A495WDS9)
  (2R)-2,3-dihydroxy-3-methylbutanoate + NADP(+) = (2S)-2-acetolactate + NADPH + H(+) [RHEA:22068]
  (2R,3R)-2,3-dihydroxy-3-methylpentanoate + NADP(+) = (S)-2-ethyl-2-hydroxy-3-oxobutanoate + NADPH + H(+) [RHEA:13493]
Step 3 of 4: dihydroxy-acid dehydratase (EC 4.2.1.9). Genes: ilvD (DFR40_1740, A0A495WFZ6)
  (2R)-2,3-dihydroxy-3-methylbutanoate = 3-methyl-2-oxobutanoate + H2O [RHEA:24809]
  (2R,3R)-2,3-dihydroxy-3-methylpentanoate = (S)-3-methyl-2-oxopentanoate + H2O [RHEA:27694]
Step 4 of 4: branched-chain-amino-acid transaminase (EC 2.6.1.42). Genes: ilvE (DFR40_2444, A0A495VPA5)
  L-isoleucine + 2-oxoglutarate = (S)-3-methyl-2-oxopentanoate + L-glutamate [RHEA:24801]
  L-leucine + 2-oxoglutarate = 4-methyl-2-oxopentanoate + L-glutamate [RHEA:18321]
  L-valine + 2-oxoglutarate = 3-methyl-2-oxobutanoate + L-glutamate [RHEA:24813]
Step 4 of 4: branched-chain-amino-acid transaminase (EC 2.6.1.42). Genes: ilvE (DFR40_3149, A0A495VKY4)
  L-valine + 2-oxoglutarate = 3-methyl-2-oxobutanoate + L-glutamate [RHEA:24813]
  L-isoleucine + 2-oxoglutarate = (S)-3-methyl-2-oxopentanoate + L-glutamate [RHEA:24801]
  L-leucine + 2-oxoglutarate = 4-methyl-2-oxopentanoate + L-glutamate [RHEA:18321]

Pathway: L-valine biosynthesis (amino-acid biosynthesis) in Azonexus fungiphilus.
